Protein homeostasis > ubiquitin-proteasome system > ubiquitin-fold protein deconjugation > RUB deconjugation > COP9 signalosome complex > component CSN6
Cardamine hirsuta, MapMan bin assignment (PLAZA 5.0)

Identifier: 19.2.3.3.1.6
Parent bin: Protein homeostasis > ubiquitin-proteasome system > ubiquitin-fold protein deconjugation > RUB deconjugation > COP9 signalosome complex

Genes assigned to this bin (2):
- CARHR233990
- CARHR269680
